EMBL GEMs Syntrophothermus lipocalidus DSM 12680: Transport, Outer Membrane Porin
Organism: Syntrophothermus lipocalidus DSM 12680
51 reactions and 1 gene.
The model file names no subsystems; reactions are grouped by the subsystem or pathway that their identifiers have in BiGG, VMH, KEGG or MetaCyc, so a group may be only a fragment of its pathway.

1. LalaDgluMdap (tripeptide) transport via diffusion (extracellular to periplasm) (3PEPTtex)
   L-alanine-D-glutamate-meso-2,6-diaminoheptanedioate [extracellular space] <-> L-alanine-D-glutamate-meso-2,6-diaminoheptanedioate [periplasm]

2. Acetate transport via diffusion (extracellular to periplasm) (ACtex)
   Acetate [extracellular space] <-> Acetate [periplasm]
   Genes: WP_013176032.1

3. Agmatine transport via diffusion (extracellular to periplasm) (AGMtex)
   Agmatine [extracellular space] <-> Agmatine [periplasm]

4. D-alanyl-D-alanine (DalaDala) transport via diffusion (extracellular to periplasm) (ALAALAtex)
   D-Alanyl-D-alanine [extracellular space] <-> D-Alanyl-D-alanine [periplasm]

5. GlcNAc-anhMurNAc transport via diffusion (extracellular to periplasm) (ANHGMtex)
   N-Acetyl-D-glucosamine(anhydrous)N-Acetylmuramic acid [extracellular space] <-> N-Acetyl-D-glucosamine(anhydrous)N-Acetylmuramic acid [periplasm]

6. L-arginine transport via diffusion (extracellular to periplasm) (ARGtex)
   L-Arginine [extracellular space] <-> L-Arginine [periplasm]

7. Arsenite transport via diffusion (extracellular to periplasm) (ASO3tex)
   Arsenite [extracellular space] <-> Arsenite [periplasm]

8. Butyrate transport via diffusion (extracellular to periplasm) (BUTtex)
   Butyrate (n-C4:0) [extracellular space] <-> Butyrate (n-C4:0) [periplasm]
   Genes: WP_013176032.1

9. Calcium (Ca+2) transport via diffusion (extracellular to periplasm) (CA2tex), EC 3.6.3.8
   Calcium [extracellular space] <-> Calcium [periplasm]
   Genes: WP_013176032.1

10. Cadmium (Cd+2) transport via diffusion (extracellular to periplasm) (CD2tex)
   Cadmium [extracellular space] <-> Cadmium [periplasm]
   Genes: WP_013176032.1

11. Chloride (Cl-1) transport via diffusion (extracellular to periplasm) (CLtex)
   Chloride [extracellular space] <-> Chloride [periplasm]
   Genes: WP_013176032.1

12. CO2 transport via diffusion (extracellular to periplasm) (CO2tex)
   CO2 [extracellular space] <-> CO2 [periplasm]
   Genes: WP_013176032.1

13. Cobalt (Co+2) transport via diffusion (extracellular to periplasm) (COBALT2tex)
   Co2+ [extracellular space] <-> Co2+ [periplasm]
   Genes: WP_013176032.1

14. L-carnitine transport via diffusion (extracellular to periplasm) (CRNtex)
   L-Carnitine [extracellular space] <-> L-Carnitine [periplasm]

15. Copper (Cu+2) transport via diffusion (extracellular to periplasm) (CU2tex)
   Cu2+ [extracellular space] <-> Cu2+ [periplasm]
   Genes: WP_013176032.1

16. Decanoate transport via diffusion (extracellular to periplasm) (DCAtex)
   Decanoate (n-C10:0) [extracellular space] <-> Decanoate (n-C10:0) [periplasm]

17. Ethanol transport via diffusion (extracellular to periplasm) (ETOHtex)
   Ethanol [extracellular space] <-> Ethanol [periplasm]
   Genes: WP_013176032.1

18. Iron (II) transport via diffusion (extracellular to periplasm) (FE2tex)
   Fe2+ [extracellular space] <-> Fe2+ [periplasm]
   Genes: WP_013176032.1

19. Iron (III) transport via diffusion (extracellular to periplasm) (FE3tex)
   Fe3+ [extracellular space] <-> Fe3+ [periplasm]
   Genes: WP_013176032.1

20. Formate transport via diffusion (extracellular to periplasm) (FORtex)
   Formate [extracellular space] <-> Formate [periplasm]
   Genes: WP_013176032.1

21. Glycero-3-phosphoethanolamine transport via diffusion (extracellular to periplasm) (G3PEtex)
   Sn-Glycero-3-phosphoethanolamine [extracellular space] <-> Sn-Glycero-3-phosphoethanolamine [periplasm]

22. Glycerophoglycerol transport via diffusion (extracellular to periplasm) (G3PGtex)
   Glycerophosphoglycerol [extracellular space] <-> Glycerophosphoglycerol [periplasm]

23. D-glucuronat transport via diffusion (extracellular to periplasm) (GLCURtex)
   D-Glucuronate [extracellular space] <-> D-Glucuronate [periplasm]
   Genes: WP_013176032.1

24. D-glycerate transport via diffusion (extracellular to periplasm) (GLYCAtex)
   (R)-Glycerate [extracellular space] <-> (R)-Glycerate [periplasm]

25. Glycerol transport via diffusion (extracellular to periplasm) (GLYCtex)
   Glycerol [extracellular space] <-> Glycerol [periplasm]
   Genes: WP_013176032.1

26. H2O transport via diffusion (extracellular to periplasm) (H2Otex)
   H2O [extracellular space] <-> H2O [periplasm]
   Genes: WP_013176032.1 (can also be spontaneous)

27. Hydrogen transport via diffusion (extracellular to periplasm) (H2tex)
   H2 [extracellular space] <-> H2 [periplasm]
   Genes: WP_013176032.1

28. Mercury (Hg+2) transport via diffusion (extracellular to periplasm) (HG2tex)
   Hg2+ [extracellular space] <-> Hg2+ [periplasm]

29. Proton transport via diffusion (extracellular to periplasm) (Htex)
   H+ [extracellular space] <-> H+ [periplasm]
   Genes: WP_013176032.1

30. Hexanoate transport via diffusion (extracellular to periplasm) (HXAtex)
   Hexanoate (n-C6:0) [extracellular space] <-> Hexanoate (n-C6:0) [periplasm]

31. L-isoleucine transport via diffusion (extracellular to periplasm) (ILEtex)
   L-Isoleucine [extracellular space] <-> L-Isoleucine [periplasm]
   Genes: WP_013176032.1

32. Potassium transport via diffusion (extracellular to periplasm) (Ktex)
   Potassium [extracellular space] <-> Potassium [periplasm]
   Genes: WP_013176032.1

33. L-leucine transport via diffusion (extracellular to periplasm) (LEUtex)
   L-Leucine [extracellular space] <-> L-Leucine [periplasm]
   Genes: WP_013176032.1

34. Methanol transport via diffusion (extracellular to periplasm) (MEOHtex)
   Methanol [extracellular space] <-> Methanol [periplasm]
   Genes: WP_013176032.1

35. L-methionine R-oxide diffusion (extracellular) (METSOX2tex)
   L-methionine-R-sulfoxide [extracellular space] <-> L-methionine-R-sulfoxide [periplasm]

36. Magnesium (Mg+2) transport via diffusion (extracellular to periplasm) (MG2tex)
   Magnesium [extracellular space] <-> Magnesium [periplasm]
   Genes: WP_013176032.1

37. Manganese (Mn+2) transport via diffusion (extracellular to periplasm) (MNtex)
   Mn2+ [extracellular space] <-> Mn2+ [periplasm]
   Genes: WP_013176032.1

38. Nitrious oxide transport via diffusion (extracellular to periplasm) (N2Otex)
   Nitrous oxide [extracellular space] <-> Nitrous oxide [periplasm]

39. Sodium transport via diffusion (extracellular to periplasm) (NAtex)
   Sodium [extracellular space] <-> Sodium [periplasm]
   Genes: WP_013176032.1

40. Ammonia transport via diffusion (extracellular to periplasm) (NH4tex)
   Ammonium [extracellular space] <-> Ammonium [periplasm]
   Genes: WP_013176032.1 (can also be spontaneous)

41. Nickel transport via diffusion (extracellular to periplasm) (NI2tex)
   Nickel [extracellular space] <-> Nickel [periplasm]
   Genes: WP_013176032.1

42. Nitrite transport via diffusion (extracellular to periplasm) (NO2tex)
   Nitrite [extracellular space] <-> Nitrite [periplasm]
   Genes: WP_013176032.1

43. Nitrate transport via diffusion (extracellular to periplasm) (NO3tex)
   Nitrate [extracellular space] <-> Nitrate [periplasm]
   Genes: WP_013176032.1

44. Octanoate transport via diffusion (extracellular to periplasm) (OCTAtex)
   Octanoate (n-C8:0) [extracellular space] <-> Octanoate (n-C8:0) [periplasm]

45. Phosphate transport via diffusion (extracellular to periplasm) (PItex)
   Phosphate [extracellular space] <-> Phosphate [periplasm]
   Genes: WP_013176032.1

46. Propionate transport via diffusion (PPAtex)
   Propionate (n-C3:0) [extracellular space] <-> Propionate (n-C3:0) [periplasm]
   Genes: WP_013176032.1

47. Putrescine transport via diffusion (extracellular to periplasm) (PTRCtex)
   Putrescine [extracellular space] <-> Putrescine [periplasm]

48. Pyruvate transport via diffusion (extracellular to periplasm) (PYRtex)
   Pyruvate [extracellular space] <-> Pyruvate [periplasm]
   Genes: WP_013176032.1

49. Sulfate transport via diffusion (extracellular to periplasm) (SO4tex)
   Sulfate [extracellular space] <-> Sulfate [periplasm]
   Genes: WP_013176032.1

50. L-valine transport via diffusion (extracellular to periplasm) (VALtex)
   L-Valine [extracellular space] <-> L-Valine [periplasm]
   Genes: WP_013176032.1

51. Zinc (Zn+2) transport via diffusion (extracellular to periplasm) (Zn2tex)
   Zinc [extracellular space] <-> Zinc [periplasm]
   Genes: WP_013176032.1